One subsystem of EMBL GEMs Psychroflexus tropicus DSM 15496, a genome-scale metabolic model of Psychroflexus tropicus DSM 15496: 4 reactions and 6 genes.
The model file names no subsystems; reactions are grouped by the subsystem or pathway that their identifiers have in BiGG, VMH, KEGG or MetaCyc, so a group may be only a fragment of its pathway.

- FAD + Glycerol 3-phosphate -> Dihydroxyacetone phosphate + FADH2 in the cytosol. Glycerol-3-phosphate dehydrogenase (FAD) (EC 1.1.99.5), encoded by WP_019037213.1.
- Myo-Inositol + NAD+ -> H+ + NADH + 2-Inosose in the cytosol. Inositol 2-dehydrogenase (EC 1.1.1.18), no gene assigned.
- Acetoacetate + Succinyl-CoA -> Acetoacetyl-CoA + Succinate in the cytosol. 3-oxoacid CoA-transferase (Succinyl-CoA: acetoacetate) (EC 2.8.3.5), encoded by WP_019037026.1 or WP_019037027.1 or (WP_019037026.1 and WP_019037027.1).
- Menaquinone 8 [cytosol] + Succinate [cytosol] + 2 H+ [periplasm] -> Fumarate [cytosol] + 2 H+ [cytosol] + Menaquinol 8 [cytosol]. Fumarate reductase / succinate dehydrogenase (irreversible) (periplasmic, membrane potential dissipating), encoded by WP_019037365.1 and WP_019037366.1 and WP_019037367.1.

Subsystem: Central Metabolism